DTTP biosynthesis in Streptomyces lincolnensis

Class: Pyrimidine metabolism. Proteins placed by automatic annotation (unreviewed entries).

Member: thymidylate synthase (FAD) (EC 2.1.1.148). Genes: thyX (SLINC_6154, A0A1B1MIE9)
  dUMP + (6R)-5,10-methylene-5,6,7,8-tetrahydrofolate + NADPH + H(+) = dTMP + (6S)-5,6,7,8-tetrahydrofolate + NADP(+) [RHEA:29043]
